Organism: Geodermatophilus ruber. Proteins placed by automatic annotation (unreviewed entries).

Sub-pathway: (S)-tetrahydrodipicolinate from L-aspartate
Step 1 of 4: aspartate kinase (EC 2.7.2.4). Genes: SAMN04488085_104275 (A0A1I4D9P8)
  L-aspartate + ATP = 4-phospho-L-aspartate + ADP [RHEA:23776]
Step 2 of 4: aspartate-semialdehyde dehydrogenase (EC 1.2.1.11). Genes: asd (SAMN04488085_104274, A0A1I4DCV6)
  L-aspartate 4-semialdehyde + phosphate + NADP(+) = 4-phospho-L-aspartate + NADPH + H(+) [RHEA:24284]
Step 3 of 4: 4-hydroxy-tetrahydrodipicolinate synthase (EC 4.3.3.7). Genes: dapA (SAMN04488085_10210, A0A1I3ZZN0)
  L-aspartate 4-semialdehyde + pyruvate = (2S,4S)-4-hydroxy-2,3,4,5-tetrahydrodipicolinate + H2O + H(+) [RHEA:34171]
Step 4 of 4: 4-hydroxy-tetrahydrodipicolinate reductase (EC 1.17.1.8). Genes: dapB (SAMN04488085_11991, A0A1I4L191)
  (S)-2,3,4,5-tetrahydrodipicolinate + NAD(+) + H2O = (2S,4S)-4-hydroxy-2,3,4,5-tetrahydrodipicolinate + NADH + H(+) [RHEA:35323]
  (S)-2,3,4,5-tetrahydrodipicolinate + NADP(+) + H2O = (2S,4S)-4-hydroxy-2,3,4,5-tetrahydrodipicolinate + NADPH + H(+) [RHEA:35331]

Sub-pathway: LL-2,6-diaminopimelate from (S)-tetrahydrodipicolinate (succinylase route)
Step 1 of 3: 2,3,4,5-tetrahydropyridine-2,6-dicarboxylate N-succinyltransferase (EC 2.3.1.117). Genes: dapD (SAMN04488085_108217, A0A1I4G9F9)
  (S)-2,3,4,5-tetrahydrodipicolinate + succinyl-CoA + H2O = (S)-2-succinylamino-6-oxoheptanedioate + CoA [RHEA:17325]

Sub-pathway: DL-2,6-diaminopimelate from LL-2,6-diaminopimelate
Step 1 of 1: diaminopimelate epimerase (EC 5.1.1.7). Genes: dapF (SAMN04488085_10245, A0A1I4A3I3)
  (2S,6S)-2,6-diaminopimelate = meso-2,6-diaminopimelate [RHEA:15393]

Sub-pathway: L-lysine from DL-2,6-diaminopimelate
Step 1 of 1: diaminopimelate decarboxylase (EC 4.1.1.20). Genes: lysA (SAMN04488085_115132, A0A1I4JT82)
  meso-2,6-diaminopimelate + H(+) = L-lysine + CO2 [RHEA:15101]

Pathway: L-lysine biosynthesis via DAP pathway (amino-acid biosynthesis) in Geodermatophilus ruber.
